stress
Eucalyptus grandis, MapMan bin assignment (MapMan 3, Phytozome 201)

Identifier: 20
Child terms with annotated genes: stress > biotic (1410); stress > abiotic (437); stress (1); stress (1); stress (1)
Further genes annotated only to more specific terms: 1849

Genes assigned to this bin (4):
- LOC104414618 (stress enhanced protein 1, chloroplastic)
- LOC104418202 (stress enhanced protein 2, chloroplastic)
- LOC104441878 (hsp70-Hsp90 organizing protein 3)
- XM_030630792.1
